Lipid metabolism > lipid degradation > fatty acid degradation > glyoxylate cycle > isocitrate lyase
Erigeron canadensis, MapMan bin assignment (PLAZA 5.0)

Identifier: 5.7.3.6.3
Parent bin: Lipid metabolism > lipid degradation > fatty acid degradation > glyoxylate cycle

Genes assigned to this bin (1):
- ECA233G0706
